(R)-mevalonate degradation in Acholeplasma laidlawii PG-8A

Class: Metabolic intermediate metabolism. Proteins placed by automatic annotation (unreviewed entries).

Sub-pathway: (S)-3-hydroxy-3-methylglutaryl-CoA from (R)-mevalonate
Step 1 of 1: hydroxymethylglutaryl-CoA reductase (EC 1.1.1.88). Genes: ACL_0223 (A9NER9)
  (R)-mevalonate + 2 NAD(+) + CoA = (3S)-3-hydroxy-3-methylglutaryl-CoA + 2 NADH + 2 H(+) [RHEA:14833]
